L-tryptophan biosynthesis in Polynucleobacter brandtiae

Class: Amino-acid biosynthesis. Proteins placed by automatic annotation (unreviewed entries).

Sub-pathway: L-tryptophan from chorismate
Step 1 of 5: anthranilate synthase (EC 4.1.3.27). Genes: trpE (B0G85_1068, A0A2M8VRK1)
  chorismate + L-glutamine = anthranilate + pyruvate + L-glutamate + H(+) [RHEA:21732]
Step 2 of 5: anthranilate phosphoribosyltransferase (EC 2.4.2.18). Genes: trpD (B0G85_1070, A0A2M8VRI7)
  N-(5-phospho-beta-D-ribosyl)anthranilate + diphosphate = 5-phospho-alpha-D-ribose 1-diphosphate + anthranilate [RHEA:11768]
Step 3 of 5: phosphoribosylanthranilate isomerase (EC 5.3.1.24). Genes: trpF (B0G85_0222, A0A2M8VY96)
  N-(5-phospho-beta-D-ribosyl)anthranilate = 1-(2-carboxyphenylamino)-1-deoxy-D-ribulose 5-phosphate [RHEA:21540]
Step 4 of 5: indole-3-glycerol-phosphate synthase (EC 4.1.1.48). Genes: trpC (B0G85_1071, A0A2M8VRI3)
  1-(2-carboxyphenylamino)-1-deoxy-D-ribulose 5-phosphate + H(+) = (1S,2R)-1-C-(indol-3-yl)glycerol 3-phosphate + CO2 + H2O [RHEA:23476]
Step 5 of 5: tryptophan synthase (EC 4.2.1.20). Genes: trpA (B0G85_0220, A0A2M8VY98), trpB (B0G85_0221, A0A2M8VY99)
  (1S,2R)-1-C-(indol-3-yl)glycerol 3-phosphate + L-serine = D-glyceraldehyde 3-phosphate + L-tryptophan + H2O [RHEA:10532]
